Organism: Lonicera japonica
Source: MapMan bin assignment (PLAZA 5.0)

Asparagine (9):
Lj7C240T12, Lj7A234G38, Lj4A891G50, Lj4C64T5, Lj7A682G50, Lj3A187G31, Lj3C181G6, Lj2C115T7, Lj2A1084T15

Acids (50):
Lj5A195T74, Lj1A872G53, Lj8C110T8, Lj1A687T18, Lj6C687T4, Lj6A645T38, Lj8A621G19, Lj1A572G29, Lj2A100T74, Lj4C914T8, Lj9P521T29, Lj4P288T14, Lj9P479T33, Lju470A2T32, Lj9C375G10, Lj6A645T39, Lj8C103T21, Lj3A728T53, Lj1C685T11, Lj9A323T50, Lj2A893T36, Lj1A1103T61, Lj3C650T5, Lj8C169T22, Lj9A389T64,
Lj4A168T49, Lj3C1034G14, Lj6C283G4, Lj3C651T3, Lj6C614G9, Lj4A750T29, Lj2A27T67, Lj5A286G24, Lj6A736T83, Lj5A185T60, Lj8C155G9, Lj3C1015T9, Lj2A418T66, Lj9C258G8, Lj5A286G23, Lj7A616T60, Lju124A5T22, Lj7A526G81, Lj3C730T4, Lj9C571T6, Lj9P408T30, Lj2A424T68, Lj1C685T12, Lj9C323T5, Lj1C49G14

MapMan bin: Amino acid metabolism > biosynthesis > aspartate family
Identifier: 4.1.2
Parent bin: Amino acid metabolism > biosynthesis
Child terms with annotated genes: Amino acid metabolism > biosynthesis > aspartate family > asparagine (9); Amino acid metabolism > biosynthesis > aspartate family > aspartate-derived amino acids (50)
